Glutathione metabolism in Rhodotorula sp.
Subsystem of Rhodotorula sp. strain JG-1b (RamanLab/Metabolic-Modelling-of-the-ISS-Microbiome), a genome-scale metabolic model of Rhodotorula sp.. It holds 7 reactions and 8 genes.
The model file names no subsystems; reactions are grouped by the subsystem or pathway that their identifiers have in BiGG, VMH, KEGG or MetaCyc, so a group may be only a fragment of its pathway.

1. Isocitrate dehydrogenase NADP (rxn00198_m0), EC 1.1.1.42
   Isocitrate + NADP -> 2-Oxoglutarate + CO2 + NADPH  (m0)
   Genes: RHOSPDRAFT_16830
   Rhea 19632; KEGG R00267; MetaNetX MNXR100781

2. gamma glutamylcysteine synthetase (rxn00646_c0), EC 6.3.2.2
   ATP + L-Cysteine + L-Glutamate -> ADP + gamma-Glutamylcysteine + H+ + Phosphate  (cytosol)
   Genes: RHOSPDRAFT_19819
   Rhea 13286, 13288; KEGG R00894; MetaNetX MNXR141849, MNXR100074

3. glutathione synthetase (rxn00351_c0), EC 6.3.2.3
   ATP + gamma-Glutamylcysteine + Glycine -> ADP + GSH + H+ + Phosphate  (cytosol)
   Genes: RHOSPDRAFT_22298
   Rhea 13560, 13558; KEGG R00497; MetaNetX MNXR100450, MNXR141837

4. glutathione peridoxase (rxn00205_c0), EC 1.11.1.9
   2 GSH + H2O2 <-> Oxidized glutathione + 2 H2O  (cytosol)
   Genes: RHOSPDRAFT_29323 and RHOSPDRAFT_31421
   Rhea 16834, 16836; KEGG R00274; MetaNetX MNXR100446

5. glutathione oxidoreductase (rxn32133_c0), EC 1.6.4.2, 1.8.1.7
   Oxidized glutathione + H+ + NADPH -> 2 GSH + NADP  (cytosol)
   Genes: RHOSPDRAFT_20557 and RHOSPDRAFT_15119 and RHOSPDRAFT_31421
   Rhea 11743, 11742; KEGG R00115; MetaNetX MNXR100098

6. glutathione peroxidase mitochondria (rxn00205_m0), EC 1.11.1.9
   2 GSH + H2O2 <-> Oxidized glutathione + 2 H2O  (m0)
   Genes: RHOSPDRAFT_30098
   Rhea 16834, 16836; KEGG R00274; MetaNetX MNXR100446

7. glutathione oxidoreductase (rxn32133_m0), EC 1.6.4.2, 1.8.1.7
   Oxidized glutathione + H+ + NADPH -> 2 GSH + NADP  (m0)
   Genes: RHOSPDRAFT_15119 and RHOSPDRAFT_30098
   Rhea 11743, 11742; KEGG R00115; MetaNetX MNXR100098